A KEGG organism pathway
Organism: Thiothrix winogradskyi (Prokaryotes > Bacteria > other Gammaproteobacteria > Thiothrix)
The steps and any description are KEGG's general ones. This genome's genes are matched to them by orthology.

Reaction sequence 1
(1) Phosphatidylethanolamine => Phosphatidyl-N-methylethanolamine. S-Adenosyl-L-methionine + Phosphatidylethanolamine <=> S-Adenosyl-L-homocysteine + Phosphatidyl-N-methylethanolamine (R02056, EC 2.1.1.17). Catalysed by phosphatidylethanolamine/phosphatidyl-N-methylethanolamine N-methyltransferase: L2Y54_18855.
(2) Phosphatidyl-N-methylethanolamine => Phosphatidyl-N-dimethylethanolamine. S-Adenosyl-L-methionine + Phosphatidyl-N-methylethanolamine <=> S-Adenosyl-L-homocysteine + Phosphatidyl-N-dimethylethanolamine (R03424, EC 2.1.1.71). Catalysed by phosphatidylethanolamine/phosphatidyl-N-methylethanolamine N-methyltransferase: L2Y54_18855.
(3) Phosphatidyl-N-dimethylethanolamine => Phosphatidylcholine. S-Adenosyl-L-methionine + Phosphatidyl-N-dimethylethanolamine <=> S-Adenosyl-L-homocysteine + Phosphatidylcholine (R01320, EC 2.1.1.71). Catalysed by phosphatidylethanolamine/phosphatidyl-N-methylethanolamine N-methyltransferase: L2Y54_18855.

Reaction sequence 2
(1) Phosphatidate => CDP-diacylglycerol. CTP + Phosphatidate <=> Diphosphate + CDP-diacylglycerol (R01799, EC 2.7.7.41). Catalysed by phosphatidate cytidylyltransferase: L2Y54_18900.
(2) CDP-diacylglycerol => Phosphatidylserine. CDP-diacylglycerol + L-Serine <=> CMP + Phosphatidylserine (R01800, EC 2.7.8.8). Catalysed by CDP-diacylglycerol---serine O-phosphatidyltransferase: pssA (L2Y54_19585).
(3) Phosphatidylserine => Phosphatidylethanolamine. Phosphatidylserine <=> Phosphatidylethanolamine + CO2 (R02055, EC 4.1.1.65). Catalysed by phosphatidylserine decarboxylase: asd (L2Y54_18170).

Further reactions
  1,2-Diacyl-sn-glycerol => Phosphatidate. ATP + 1,2-Diacyl-sn-glycerol <=> ADP + Phosphatidate (R02240, EC 2.7.1.107). Catalysed by diacylglycerol kinase (ATP): L2Y54_16320.
  1,2-Diacyl-sn-glycerol => Diacylglycerylhomoserine. 1,2-Diacyl-sn-glycerol + S-Adenosyl-L-methionine <=> Diacylglycerylhomoserine + 5'-Methylthioadenosine (R09072). Catalysed by S-adenosylmethionine-diacylglycerol 3-amino-3-carboxypropyl transferase: L2Y54_13745.
  Diacylglycerylhomoserine => Diacylglyceryl-N,N,N-trimethylhomoserine. Diacylglycerylhomoserine + 3 S-Adenosyl-L-methionine <=> Diacylglyceryl-N,N,N-trimethylhomoserine + 3 S-Adenosyl-L-homocysteine (R09073). Catalysed by S-adenosylmethionine-diacylgycerolhomoserine-N-methlytransferase: L2Y54_13740.
  sn-Glycerol 3-phosphate <=> Glycerone phosphate. sn-Glycerol 3-phosphate + NAD+ <=> Glycerone phosphate + NADH + H+ (R00842, EC 1.1.1.94). Catalysed by glycerol-3-phosphate dehydrogenase (NAD(P)+): L2Y54_04880.
  1-Acyl-sn-glycerol 3-phosphate => Phosphatidate. Phosphatidate + CoA <=> 1-Acyl-sn-glycerol 3-phosphate + Acyl-CoA (R02241, EC 2.3.1.51). Catalysed by 1-acyl-sn-glycerol-3-phosphate acyltransferase: L2Y54_00525.
  sn-Glycerol 3-phosphate <=> Glycerone phosphate. sn-Glycerol 3-phosphate + NADP+ <=> Glycerone phosphate + NADPH + H+ (R00844, EC 1.1.1.94). Catalysed by glycerol-3-phosphate dehydrogenase (NAD(P)+): L2Y54_04880.
  sn-Glycerol 3-phosphate <=> Glycerone phosphate. sn-Glycerol 3-phosphate + FAD <=> Glycerone phosphate + FADH2 (R00848, EC 1.1.5.3). Catalysed by glycerol-3-phosphate dehydrogenase subunit C: L2Y54_04920.
  sn-Glycerol 3-phosphate => 1-Acyl-sn-glycerol 3-phosphate. Acyl phosphate + sn-Glycerol 3-phosphate <=> 1-Acyl-sn-glycerol 3-phosphate + Orthophosphate (R12241, EC 2.3.1.275). Catalysed by acyl phosphate:glycerol-3-phosphate acyltransferase: plsY (L2Y54_14030).
  2-Acyl-sn-glycero-3-phosphoethanolamine => Phosphatidylethanolamine. Acyl-[acyl-carrier protein] + 2-Acyl-sn-glycero-3-phosphoethanolamine <=> Acyl-carrier protein + Phosphatidylethanolamine (R04864, EC 2.3.1.40). Catalysed by acyl-[acyl-carrier-protein]-phospholipid O-acyltransferase / long-chain-fatty-acid--[acyl-carrier-protein] ligase: L2Y54_10615.
  CDP-diacylglycerol => Phosphatidylglycerophosphate. CDP-diacylglycerol + sn-Glycerol 3-phosphate <=> CMP + Phosphatidylglycerophosphate (R01801, EC 2.7.8.5). Catalysed by CDP-diacylglycerol---glycerol-3-phosphate 3-phosphatidyltransferase: pgsA (L2Y54_12430).
  Phosphatidylglycerophosphate => Phosphatidylglycerol. Phosphatidylglycerophosphate + H2O <=> Phosphatidylglycerol + Orthophosphate (R02029, EC 3.1.3.27). Catalysed by phosphatidylglycerophosphatase A: L2Y54_18760.
  CDP-diacylglycerol + Phosphatidylglycerol => Cardiolipin. Phosphatidylglycerol + CDP-diacylglycerol <=> Cardiolipin + CMP (R02030, EC 2.7.8.41). Catalysed by cardiolipin synthase (CMP-forming): L2Y54_12205.
  Phosphatidylglycerol => Cardiolipin. 2 Phosphatidylglycerol <=> Cardiolipin + Glycerol (R07390, EC 2.7.8.-). Catalysed by cardiolipin synthase A/B: cls (L2Y54_19780).

The pathway described above: Glycerophospholipid metabolism - Thiothrix winogradskyi
KEGG pathway twn00564
Class: Metabolism > Lipid metabolism

Modules complete in this genome
  Phosphatidylcholine (PC) biosynthesis, PE => PC (M00091)
  Phosphatidylethanolamine (PE) biosynthesis, PA => PS => PE (M00093)
